Glutathione metabolism - Rothia kristinae
KEGG pathway rkr00480
Organism: Rothia kristinae (Prokaryotes > Bacteria > Actinomycetota > Rothia)
Derived from the reference map by orthology, which does not show that the pathway is active here.
Class: Metabolism > Metabolism of other amino acids

## Reactions
L-Glutamate => gamma-L-Glutamyl-L-cysteine. ATP + L-Glutamate + L-Cysteine <=> ADP + Orthophosphate + gamma-L-Glutamyl-L-cysteine (R00894, EC 6.3.2.2). Catalysed by glutamate---cysteine ligase / carboxylate-amine ligase: I6G21_01090.
5-Oxoproline => L-Glutamate. ATP + 5-Oxoproline + 2 H2O <=> ADP + Orthophosphate + L-Glutamate (R00251, EC 3.5.2.9). Catalysed by 5-oxoprolinase (ATP-hydrolysing) subunit A: I6G21_05050.
Cys-Gly => Glycine + L-Cysteine. Cys-Gly + H2O <=> L-Cysteine + Glycine (R00899, EC 3.4.11.1, 3.4.11.2). Catalysed by leucyl aminopeptidase: I6G21_08265; aminopeptidase N: pepN (I6G21_09360), pepN (I6G21_09910).
R-S-Cysteinylglycine => S-Substituted L-cysteine + Glycine. R-S-Cysteinylglycine + H2O <=> S-Substituted L-cysteine + Glycine (R04951, EC 3.4.11.1, 3.4.11.2). Catalysed by leucyl aminopeptidase: I6G21_08265; aminopeptidase N: pepN.
NADP+ => NADPH. Isocitrate + NADP+ <=> 2-Oxoglutarate + CO2 + NADPH + H+ (R00267, EC 1.1.1.42). Catalysed by isocitrate dehydrogenase: I6G21_00755.
NADP+ => NADPH. 6-Phospho-D-gluconate + NADP+ <=> D-Ribulose 5-phosphate + CO2 + NADPH + H+ (R01528, EC 1.1.1.44). Catalysed by 6-phosphogluconate dehydrogenase: gndA (I6G21_10035).
NADP+ => NADPH. beta-D-Glucose 6-phosphate + NADP+ <=> D-Glucono-1,5-lactone 6-phosphate + NADPH + H+ (R02736, EC 1.1.1.363, 1.1.1.49). Catalysed by glucose-6-phosphate 1-dehydrogenase: I6G21_05510, I6G21_09500.
